One subsystem of 9597 (GEMsforTrophicLevels), a genome-scale metabolic model of Pan paniscus: 36 reactions and 49 genes.

reaction | equation | compartment | EC | gene rule | PMID
HMR_0712 | isocitrate + NADP+ → AKG + CO2 + NADPH | peroxisome | 1.1.1.42 | IDH2 or IDH1 | 15173171, 10521434
HMR_3992 | 2 ferricytochrome B5 + NADH ⇌ 2 ferrocytochrome B5 + H+ + NAD+ | cytosol | 1.6.2.2 | CYB5R5 or CYB5R1 or CYB5R3 or CYB5R4 or CYB5R2 | 2500149, 6841358, 7294831, 8143727
HMR_4228 | 3-hydroxyanthranilate + O2 → 2-amino-3-carboxymuconate semialdehyde + H+ | cytosol | 1.13.11.6 | HAAO | 12007609
HMR_4263 | H2O + NAD+ → AMP + 2 H+ + nicotinamide D-ribonucleotide | cytosol | 3.6.1.22 | NUDT12 | -
HMR_4259 | H2O + nicotinamide D-ribonucleotide → H+ + NH3 + nicotinate ribonucleotide | cytosol | 3.5.1.42 | - | 7021549
HMR_4252 | H2O + nicotinate ribonucleotide → nicotinate D-ribonucleoside + Pi | cytosol | 3.1.3.5 | NT5M or RBAK or NT5C3A or ACP3 or NT5C1B or NT5C or LOC100987871 or NT5E or NT5C3B or NT5C1A or NT5C2 | 11690631, 17405878, 6284244, 7999131
HMR_4253 | ATP + nicotinate D-ribonucleoside → ADP + H+ + nicotinate ribonucleotide | cytosol | - | NMRK1 or NMRK2 | -
HMR_4257 | ATP + H+ + nicotinate ribonucleotide ⇌ deamido-NAD + PPi | cytosol | 2.7.7.1, 2.7.7.18 | NMNAT2 or NMNAT3 or NMNAT1 | -
HMR_4255 | deamido-NAD + H2O → AMP + 2 H+ + nicotinate ribonucleotide | cytosol | 3.6.1.22, 3.6.1.9 | ENPP3 or ENPP1 or NUDT12 | 11579996, 11946484
HMR_4260 | ATP + deamido-NAD + glutamine + H2O → AMP + glutamate + H+ + NAD+ + PPi | cytosol | 6.3.5.1 | NADSYN1 | 11947665, 12547821, 2107886
HMR_4261 | ATP + deamido-NAD + NH3 → AMP + NAD+ + PPi | cytosol | 6.3.5.1 | NADSYN1 | -
HMR_4662 | nicotinate D-ribonucleoside + Pi → H+ + nicotinate + ribose-1-phosphate | cytosol | 2.4.2.1 | PNP | 2301, 37803
HMR_8791 | H+ + nicotinamide + ribose-1-phosphate ⇌ nicotinamide ribonucleoside + Pi | cytosol | 2.4.2.1 | PNP | -
HMR_4265 | ATP + nicotinamide ribonucleoside → ADP + H+ + nicotinamide D-ribonucleotide | cytosol | 2.7.1.22 | NMRK1 or NMRK2 | -
HMR_4262 | nicotinamide D-ribonucleotide + PPi ⇌ H+ + nicotinamide + PRPP | cytosol | 2.4.2.12 | ENSPPAG00000032518 or NAMPT | 12555668, 1443581, 14612543, 4344987, 6176238
HMR_7676 | nicotinamide + SAM → 1-methylnicotinamide + SAH | cytosol | 2.1.1.1 | NNMT | -
HMR_7677 | 1-methylnicotinamide + H2O + O2 → H+ + H2O2 + N1-methyl-4-pyridone-5-carboxamide | cytosol | 1.2.3.1 | AOX1 | -
HMR_7678 | 1-methylnicotinamide + H2O + O2 → H+ + H2O2 + N1-methyl-2-pyridone-5-carboxamide | cytosol | 1.2.3.1 | AOX1 | -
HMR_4251 | 2 H+ + PRPP + quinolinate → CO2 + nicotinate ribonucleotide + PPi | cytosol | 2.4.2.19 | ENSPPAG00000038641 | 17868694
HMR_4264 | H2O + nicotinamide D-ribonucleotide → nicotinamide ribonucleoside + Pi | cytosol | 3.1.3.5 | NT5M or NT5C3A or ACP3 or NT5C1B or NT5C or LOC100987871 or NT5E or NT5C3B or NT5C1A or NT5C2 | -
Nicotinamide-Nucleotide Adenylyltransferase | ATP + H+ + nicotinamide D-ribonucleotide → NAD+ + PPi | cytosol | 2.7.4.6 | NMNAT2 or NMNAT3 | -
HMR_4267 | ATP + H+ + nicotinamide D-ribonucleotide → NAD+ + PPi | mitochondria | 2.7.7.1 | NMNAT2 or NMNAT3 or NMNAT1 | -
HMR_4268 | ATP + NAD+ → ADP + H+ + NADP+ | mitochondria | 2.7.1.23 | NADK or NADK2 | 11594753
HMR_4269 | ATP + NAD+ → ADP + H+ + NADP+ | cytosol | 2.7.1.23 | NADK or NADK2 | 11594753
HMR_4270 | H2O + NADP+ → NAD+ + Pi | cytosol | 3.1.3.2 | ACP4 or ACP5 or ACP3 or ACP7 or PXYLP1 or ACP1 or ACP6 | -
HMR_4276 | ATP + H+ + nicotinate ribonucleotide ⇌ deamido-NAD + PPi | nucleus | 2.7.7.1 | NMNAT1 | -
HMR_4278 | ATP + deamido-NAD + NH3 → AMP + NAD+ + PPi | nucleus | 6.3.5.1 | NADSYN1 | -
HMR_4279 | ATP + NAD+ → ADP + H+ + NADP+ | nucleus | 2.7.1.23 | NADK or NADK2 | 11594753
HMR_7142 | H2O + NAD+ → ADP-ribose + H+ + nicotinamide | extracellular | 3.2.2.5 | BST1 or CD38 | -
HMR_7143 | H2O + NAD+ → ADP-ribose + H+ + nicotinamide | cytosol | 3.2.2.5 | BST1 or CD38 | -
HMR_7623 | [protein]-L-arginine + NAD+ → [protein]-omega-N-(ADP-D-ribosyl)-L-arginine + H+ + nicotinamide | cytosol | 2.4.2.31 | ART5 or ART1 or ART4 or SIRT6 or ART3 | -
HMR_7625 | [protein]-L-arginine + H2O + NAD+ → [protein] + H+ + N(omega)-(ADP-D-ribosyl)-L-arginine + nicotinamide | cytosol | 2.4.2.31 | ART5 or ART1 or ART4 or SIRT6 or ART3 | -
HMR_7627 | H2O + NADP+ → ADP-ribose-2-phosphate + H+ + nicotinamide | cytosol | 3.2.2.5 | BST1 or CD38 | -
HMR_8788 | H2O + NADP+ → ADP-ribose-2-phosphate + H+ + nicotinamide | extracellular | 3.2.2.5 | BST1 or CD38 | -
HMR_8790 | ATP + H+ + nicotinamide D-ribonucleotide → NAD+ + PPi | nucleus | 2.7.7.1 | NMNAT1 | -
Nicotinate-Nucleotide Adenylyltransferase, Mitochondrial | ATP + H+ + nicotinate ribonucleotide → PPi + deamido-NAD | mitochondria | 2.7.7.18 | NMNAT3 | 12574164

Genes: IDH2, IDH1, CYB5R5, CYB5R1, CYB5R3, CYB5R4, CYB5R2, HAAO, ENSPPAG00000038641, NT5M, RBAK, NT5C3A, ACP3, NT5C1B, NT5C, LOC100987871, NT5E, NT5C3B, NT5C1A, NT5C2, NMRK1, NMRK2, ENPP3, ENPP1, NUDT12, NMNAT2, NMNAT3, NMNAT1, NADSYN1, ENSPPAG00000032518, NAMPT, NADK, NADK2, ACP4, ACP5, ACP7, PXYLP1, ACP1, ACP6, PNP, BST1, CD38, ART5, ART1, ART4, SIRT6, ART3, NNMT, AOX1

Subsystem: Nicotinate and nicotinamide metabolism